Organism: Tatumella morbirosei. Proteins placed by automatic annotation (unreviewed entries).

Sub-pathway: pyridoxal 5'-phosphate from pyridoxal
Step 1 of 1: pyridoxal kinase (EC 2.7.1.35). Genes: pdxY (HA49_11725, A0A095UEL5)
  pyridoxal + ATP = pyridoxal 5'-phosphate + ADP + H(+) [RHEA:10224]

Sub-pathway: pyridoxal 5'-phosphate from pyridoxine 5'-phosphate
Step 1 of 1: pyridoxal 5'-phosphate synthase (EC 1.4.3.5). Genes: pdxH (HA49_11715, A0A095T7K7)
  pyridoxine 5'-phosphate + O2 = pyridoxal 5'-phosphate + H2O2 [RHEA:15149]
  pyridoxamine 5'-phosphate + O2 + H2O = pyridoxal 5'-phosphate + H2O2 + NH4(+) [RHEA:15817]

Pathway: pyridoxal 5'-phosphate salvage (cofactor metabolism) in Tatumella morbirosei.
